NAD Metabolism in Bacillus glycinifermentans
Subsystem of EMBL GEMs Bacillus glycinifermentans, a genome-scale metabolic model of Bacillus glycinifermentans. It holds 5 reactions and 4 genes.
The model file names no subsystems; reactions are grouped by the subsystem or pathway that their identifiers have in BiGG, VMH, KEGG or MetaCyc, so a group may be only a fragment of its pathway.

1. Nicotinate-mononucleotide adenylyltransferase (NADS2), EC 6.3.5.1
   ATP + Deamino-NAD+ + L-Glutamine + H2O -> AMP + L-Glutamate + H+ + NAD+ + Diphosphate  (cytosol)
   Genes: mnmA

2. Nicotinamide ribonucleotide phosphohydrolase (NMNHYD), EC 3.1.3.5
   H2O + NMN -> Phosphate + N Ribosylnicotinamide C11H15N2O5  (cytosol)
   Genes: EQZ20_RS19130

3. Purine nucleoside phosphorylase (PNP), EC 2.4.2.1
   Phosphate + N Ribosylnicotinamide C11H15N2O5 <-> H+ + Nicotinamide + Alpha-D-Ribose 1-phosphate  (cytosol)
   Genes: deoD or WP_099047056.1

4. Nucleotide phosphatase (NP1), EC 2.4.2.1
   H+ + Nicotinate + Alpha-D-Ribose 1-phosphate -> Phosphate + Nicotinate D-ribonucleoside  (cytosol)

5. Nicotinate D-ribonucleotide synthase (ATP) (NICRNS), EC 2.7.1.173
   ATP + Nicotinate D-ribonucleoside -> ADP + H+ + Nicotinate D-ribonucleotide  (cytosol)
   Genes: EQZ20_RS19130

Genes: mnmA, EQZ20_RS19130, deoD, WP_099047056.1